Protein lipoylation via endogenous pathway in Aestuariibaculum marinum

Class: Protein modification. Proteins placed by automatic annotation (unreviewed entries).

Sub-pathway: protein N(6)-(lipoyl)lysine from octanoyl-[acyl-carrier-protein]
Step 1 of 2: lipoyl(octanoyl) transferase (EC 2.3.1.181). Genes: lipB (ICJ85_12630, A0A8J6U5G2)
  octanoyl-[ACP] + L-lysyl-[protein] = N(6)-octanoyl-L-lysyl-[protein] + holo-[ACP] + H(+) [RHEA:17665]
Step 2 of 2: lipoyl synthase (EC 2.8.1.8). Genes: lipA (ICJ85_13560, A0A8J6U6Z6)
  [[Fe-S] cluster scaffold protein carrying a second [4Fe-4S](2+) cluster] + N(6)-octanoyl-L-lysyl-[protein] + 2 oxidized [2Fe-2S]-[ferredoxin] + 2 S-adenosyl-L-methionine + 4 H(+) = [[Fe-S] cluster scaffold protein] + N(6)-[(R)-dihydrolipoyl]-L-lysyl-[protein] + 4 Fe(3+) + 2 hydrogen sulfide + 2 5'-deoxyadenosine + 2 L-methionine + 2 reduced [2Fe-2S]-[ferredoxin] [RHEA:16585]
